Clusters of the STRING functional association network
Organism: Segatella copri DSM 18205

Mixed, incl. Domain of unknown function DUF5675: EFB36667.1, EFB36668.1, EFB36669.1, EFB36670.1, EFB36671.1
Mixed, incl. Domain of unknown function DUF5675: EFB33907.1, EFB33908.1, EFB33909.1, EFB33910.1, EFB33911.1
Fimbrium subunit FimB/Mfa2/Mfa3, and Signal: EFB34397.1, EFB34398.1, EFB34399.1, EFB34400.1, EFB34401.1
Folic acid metabolic process, and Pterin-binding domain: folP, folB, EFB34361.1, folE, folK
Mixed, incl. RutC-like superfamily, and Lactone metabolic process: EFB36814.1, EFB36815.1, EFB36818.1, EFB36770.1, EFB35093.1, EFB35197.1
Mixed, incl. Pentose phosphate pathway, and Pentose and glucuronate interconversions: gap, rpe, EFB36950.1, EFB36850.1, EFB36798.1, EFB36657.1, pgk, EFB36466.1, ysxC, EFB36468.1, EFB36488.1, EFB36489.1, EFB36490.1, EFB36491.1, pfp, uxaC, EFB36358.1, galK, EFB36361.1, EFB36362.1, EFB36363.1, EFB36364.1, araA, EFB36366.1, EFB36368.1, rpiB, pfkA, EFB36321.1, pgi, EFB36143.1, glmS, EFB35559.1, EFB35584.1, gpmI, uxuA, EFB35427.1, EFB35459.1, kduI, EFB35461.1, EFB35185.1, EFB35062.1, EFB35063.1, EFB35064.1, EFB35065.1, EFB35066.1, nagB, EFB34837.1, EFB34482.1, pdxB, fba, deoC, EFB34276.1, fbp, galE, EFB34171.1, tpiA, EFB34081.1, EFB34083.1, EFB33804.1, prs
Mixed, incl. Pentose phosphate pathway, and Galactose metabolism: gap, rpe, EFB36950.1, EFB36850.1, EFB36798.1, EFB36657.1, pgk, EFB36466.1, ysxC, EFB36468.1, EFB36488.1, EFB36489.1, EFB36490.1, EFB36491.1, pfp, uxaC, EFB36358.1, galK, EFB36361.1, EFB36362.1, EFB36363.1, EFB36364.1, araA, EFB36366.1, EFB36368.1, rpiB, pfkA, EFB36321.1, pgi, EFB36143.1, glmS, EFB35559.1, EFB35584.1, gpmI, uxuA, EFB35427.1, EFB35459.1, kduI, EFB35461.1, EFB35185.1, nagB, EFB34837.1, EFB34482.1, pdxB, fba, deoC, EFB34276.1, fbp, galE, EFB34171.1, tpiA, EFB34081.1, EFB34083.1, EFB33804.1, prs
Mixed, incl. Pentose phosphate pathway, and Glycolysis / Gluconeogenesis: gap, rpe, EFB36950.1, EFB36850.1, EFB36798.1, EFB36657.1, pgk, EFB36488.1, EFB36489.1, EFB36490.1, EFB36491.1, pfp, uxaC, EFB36368.1, rpiB, pfkA, EFB36321.1, pgi, EFB36143.1, glmS, EFB35584.1, gpmI, uxuA, EFB35427.1, EFB35459.1, kduI, EFB35461.1, nagB, EFB34837.1, EFB34482.1, pdxB, fba, deoC, EFB34276.1, fbp, EFB34171.1, tpiA, EFB34081.1, EFB34083.1, prs
Pentose phosphate pathway, and Glycolysis / Gluconeogenesis: gap, rpe, EFB36950.1, EFB36850.1, EFB36798.1, pgk, pfp, EFB36368.1, rpiB, pfkA, EFB36321.1, pgi, EFB36143.1, glmS, gpmI, nagB, EFB34837.1, EFB34482.1, pdxB, fba, deoC, EFB34276.1, fbp, tpiA, EFB34081.1, EFB34083.1, prs
Pentose phosphate pathway, and Carbohydrate kinase PfkB: gap, rpe, EFB36950.1, pgk, pfp, EFB36368.1, rpiB, pfkA, EFB36321.1, pgi, fba, deoC, EFB34276.1, fbp, tpiA, EFB34081.1, EFB34083.1, prs
Pentose phosphate pathway, and Glycolysis: gap, rpe, pgk, EFB36368.1, rpiB, fba, tpiA, prs
Mixed, incl. Phosphofructokinase, and Gluconeogenesis: pfp, pfkA, pgi, EFB34276.1, fbp, EFB34081.1, EFB34083.1
Metalloenzyme, and Histidine phosphatase superfamily: EFB36798.1, EFB36143.1, gpmI, EFB34482.1, pdxB
Mixed, incl. Polyol catabolic process, and Uronic acid metabolic process: EFB36657.1, EFB36488.1, EFB36489.1, EFB36490.1, EFB36491.1, uxaC, EFB35584.1, uxuA, EFB35427.1, EFB34171.1
Polyol catabolic process, and Uronic acid metabolic process: EFB36657.1, EFB36488.1, uxaC, uxuA, EFB35427.1
Mixed, incl. Galactose metabolism, and Sodium/solute symporter: EFB36466.1, ysxC, EFB36468.1, EFB36358.1, galK, EFB36361.1, EFB36362.1, EFB36363.1, EFB36364.1, araA, EFB36366.1, EFB35559.1, EFB35185.1, galE, EFB33804.1
Galactose metabolic process, and Aldose 1-epimerase: EFB36358.1, galK, EFB36361.1, EFB35559.1, EFB35185.1, galE, EFB33804.1
Mixed, incl. Sodium/solute symporter, and Ascorbate and aldarate metabolism: EFB36362.1, EFB36363.1, EFB36364.1, araA, EFB36366.1
Mixed, incl. GroES-like superfamily, and Hydrolase activity, acting on carbon-nitrogen (but not peptide) bonds, in linear amidines: EFB35062.1, EFB35063.1, EFB35064.1, EFB35065.1, EFB35066.1
Mixed, incl. Aminotransferase class-V, and Protein of unknown function DUF6057: EFB34178.1, EFB34179.1, EFB34181.1, serC, pdxB-2, EFB34186.1, EFB34187.1
Structural constituent of ribosome: rplT, rpmI, rpmE, rplY, EFB35777.1, rpsF, rpsR, rplI, rpmH, efp, rpsT, tsf, rpsB, rpsI, rplM, rpmF, rplU, rpmA, rplS, rplQ, rpsK, rpsM, rpmJ, infA, secY, rplO, rpmD, rpsE, rplR, rplF, rpsH, rpsN, rplE, rplX, rplN, rpsQ, rpmC, rplP, rpsC, rplV, rpsS, rplB, rplW, rplD, rplC, rpsJ, fusA, rpsG, rpsL, rplL, rplJ, rplA, rplK, tuf, rpsU, rpsP, rpmB, rpmG, rpsO, EFB33727.1
Structural constituent of ribosome: rplT, rpmI, rpmE, rplY, rpsF, rpsR, rplI, rpmH, efp, rpsT, rpsB, rpsI, rplM, rpmF, rplU, rpmA, rplS, rplQ, rpsK, rpsM, rpmJ, infA, secY, rplO, rpmD, rpsE, rplR, rplF, rpsH, rpsN, rplE, rplX, rplN, rpsQ, rpmC, rplP, rpsC, rplV, rpsS, rplB, rplW, rplD, rplC, rpsJ, rpsG, rpsL, rplL, rplJ, rplA, rplK, rpsU, rpsP, rpmB, rpmG, rpsO
Structural constituent of ribosome: rplT, rpmI, rplY, rpsF, rpsR, rplI, rpsB, rpsI, rplM, rpmF, rplU, rpmA, rplS, rplQ, rpsK, rpsM, rpmJ, infA, secY, rplO, rpmD, rpsE, rplR, rplF, rpsH, rpsN, rplE, rplX, rplN, rpsQ, rpmC, rplP, rpsC, rplV, rpsS, rplB, rplW, rplD, rplC, rpsJ, rpsG, rpsL, rplL, rplJ, rplA, rplK, rpsP, rpsO
rRNA-binding: rplM, rpsM, infA, secY, rplO, rpmD, rpsE, rplR, rplF, rpsH, rpsN, rplE, rplX, rplN, rpsQ, rpmC, rplP, rpsC, rplV, rpsS, rplB, rplW, rplD, rplC, rpsG, rpsL
Large ribosomal subunit, and Structural constituent of ribosome: rplM, secY, rplO, rpmD, rplR, rplF, rplE, rplX, rplN, rpmC, rplV, rplB, rplW, rplC
Mixed, incl. Large ribosomal subunit, and Ribosomal protein L24/L26, conserved site: rpmD, rplE, rplX, rplN, rpmC, rplB, rplC
rRNA-binding: rpsM, infA, rpsE, rpsH, rpsN, rpsQ, rplP, rpsC, rpsS, rplD, rpsG, rpsL
rRNA-binding: rpsM, infA, rpsE, rpsH, rpsQ, rplD
Small ribosomal subunit, and K Homology domain, type 2: rpsN, rplP, rpsC, rpsS, rpsG, rpsL
Structural constituent of ribosome: rplT, rpmI, rpsF, rpsR, rplI, rpsB, rpsI, rpmF, rplU, rpmA, rplS, rpsK, rpsJ, rplL, rplJ, rplA, rplK, rpsP, rpsO
Ribosome: rpsF, rpsR, rplI, rpsB, rpsI, rpsK, rpsJ, rplL, rplJ, rplA, rplK, rpsP, rpsO
Mixed, incl. Large ribosomal subunit rRNA binding, and Translation regulation: rpsF, rpsR, rplI, rplL, rplJ, rplA, rplK
Structural constituent of ribosome: rpsB, rpsI, rpsK, rpsJ, rpsP, rpsO
L28p-like, and Zinc-binding ribosomal protein: rpmE, rpsT, rpsU, rpmB, rpmG
K homology domain-like, alpha/beta, and tRNA pseudouridine synthesis: rbfA, truB, infB, nusA, rimP
RNA polymerase: rpoN, rpoA, rpoC, rpoB, EFB34190.1
